Gut microbiome atlas model msp_0226: Chloroalkane and chloroalkene degradation
Organism: Desulfovibrionaceae bacterium CIM:MAG 900 (metagenomic species pangenome msp_0226)
5 reactions.
The model file names no subsystems; reactions are grouped by the subsystem or pathway that their identifiers have in BiGG, VMH, KEGG or MetaCyc, so a group may be only a fragment of its pathway.

1. Chloroacetaldehyde:NAD+ oxidoreductase, EC 1.2.1.3
   H2O + NAD + 2-Chloroethanal → NADH + 2 H+ + Chloroacetic acid  (cytosol)

2. trans-3-Chloro-2-propene-1-ol:NAD+ oxidoreductase, EC 1.1.1.1
   NAD + trans-3-Chloro-2-propene-1-ol ⇌ NADH + H+ + 3-Chloroallyl aldehyde  (cytosol)

3. rxn03552, EC 1.2.1.3
   H2O + 3-Chloroallyl aldehyde → 3 H+ + trans-3-Chloroacrylic acid  (cytosol)

4. cis-3-Chloro-2-propene-1-ol:NAD+ oxidoreductase, EC 1.1.1.1
   NAD + cis-3-Chloro-2-propene-1-ol ⇌ NADH + H+ + cis-3-Chloroallyl aldehyde  (cytosol)

5. rxn06890, EC 1.2.1.3
   H2O + cis-3-Chloroallyl aldehyde → 3 H+ + cis-3-Chloroacrylic acid  (cytosol)